One subsystem of EMBL GEMs Pelagibacterium halotolerans B2, a genome-scale metabolic model of Pelagibacterium halotolerans B2: 7 reactions and 5 genes.
The model file names no subsystems; reactions are grouped by the subsystem or pathway that their identifiers have in BiGG, VMH, KEGG or MetaCyc, so a group may be only a fragment of its pathway.

- H2O + 3'-AMP => Adenosine + Phosphate in the cytosol. 3  nucleotidase  3  AMP (EC 3.1.3.6), encoded by WP_014131266.1.
- H2O + 3'-UMP => Phosphate + Uridine in the cytosol. 3  nucleotidase  3  UMP (EC 3.1.3.6), encoded by WP_014131266.1.
- H2O + 3'-cmp => Cytidine + Phosphate in the cytosol. 3  nucleotidase  3  cMP (EC 3.1.3.6), encoded by WP_014131266.1.
- H2O + 3'-GMP => Guanosine + Phosphate in the cytosol. 3  nucleotidase  guanosine 3  phosphate (EC 3.1.3.6), encoded by WP_014131266.1.
- ATP + Deoxycytidine => ADP + DCMP + H+ in the cytosol. Deoxycytidine kinase (EC 2.7.1.145, 2.7.1.213, 2.7.1.74), no gene assigned.
- ATP + N2-Formyl-N1-(5-phospho-D-ribosyl)glycinamide + L-Glutamine + H2O => ADP + 2-(Formamido)-N1-(5-phospho-D-ribosyl)acetamidine + L-Glutamate + 2 H+ + Phosphate in the cytosol. Phosphoribosylformylglycinamidine synthase (EC 6.3.5.3), encoded by WP_014130979.1 and WP_014130981.1 and WP_014130983.1.
- 2 H2O + O2 + Urate => Allantoin + CO2 + Hydrogen peroxide in the cytosol. Uricase (EC 1.7.3.3), encoded by WP_014131396.1.

Subsystem: Nucleotides and nucleic acids